# Vesicle trafficking > Coat protein I (COPI) coatomer machinery > ARF-GTPase guanyl-nucleotide exchange factor (ARF-GEF) activities > GBF-type ARF-GEF factor

Organism: Ostreococcus lucimarinus
Source: MapMan bin assignment (Mercator4 X4, Ensembl Plants 39)

Genes assigned to this bin (1):
- OSTLU_88403 (predicted protein)

Identifier: 22.3.3.1
Parent bin: Vesicle trafficking > Coat protein I (COPI) coatomer machinery > ARF-GTPase guanyl-nucleotide exchange factor (ARF-GEF) activities
